Regulon: F511_25938 targets (part 1 of 2)
Species: Dorcoceras hygrometricum
Database: PlantRegMap
Method: promoter scan with the factor's binding motif, no further support

Genes with the motif in their promoter (2857):
F511_00027 F511_00028 F511_00029 F511_00030 F511_00034 F511_00037 F511_00038 F511_00041 F511_00044 F511_00047 F511_00050 F511_00054 F511_00057 F511_00085 F511_00111 F511_00113 F511_00128 F511_00145 F511_00152 F511_00159 F511_00204 F511_00206 F511_00207 F511_00211 F511_00212
F511_00221 F511_00224 F511_00227 F511_00239 F511_00285 F511_00293 F511_00302 F511_00303 F511_00306 F511_00329 F511_00351 F511_00361 F511_00372 F511_00378 F511_00379 F511_00381 F511_00389 F511_00391 F511_00392 F511_00403 F511_00410 F511_00422 F511_00432 F511_00447 F511_00458
F511_00481 F511_00484 F511_00489 F511_00507 F511_00512 F511_00518 F511_00560 F511_00568 F511_00573 F511_00578 F511_00587 F511_00594 F511_00613 F511_00617 F511_00618 F511_00628 F511_00629 F511_00653 F511_00655 F511_00656 F511_00666 F511_00673 F511_00684 F511_00685 F511_00692
F511_00723 F511_00726 F511_00737 F511_00738 F511_00741 F511_00745 F511_00762 F511_00763 F511_00779 F511_00795 F511_00796 F511_00800 F511_00808 F511_00811 F511_00815 F511_00823 F511_00824 F511_00839 F511_00841 F511_00851 F511_00858 F511_00892 F511_00899 F511_00905 F511_00916
F511_00918 F511_00930 F511_00935 F511_00984 F511_01005 F511_01013 F511_01016 F511_01019 F511_01020 F511_01033 F511_01050 F511_01058 F511_01075 F511_01076 F511_01079 F511_01084 F511_01112 F511_01116 F511_01129 F511_01130 F511_01185 F511_01187 F511_01196 F511_01199 F511_01207
F511_01217 F511_01218 F511_01239 F511_01261 F511_01282 F511_01311 F511_01312 F511_01319 F511_01321 F511_01324 F511_01329 F511_01340 F511_01341 F511_01349 F511_01358 F511_01362 F511_01366 F511_01373 F511_01374 F511_01378 F511_01409 F511_01418 F511_01422 F511_01428 F511_01455
F511_01470 F511_01471 F511_01473 F511_01496 F511_01506 F511_01511 F511_01512 F511_01514 F511_01522 F511_01533 F511_01542 F511_01555 F511_01556 F511_01566 F511_01584 F511_01589 F511_01597 F511_01602 F511_01624 F511_01626 F511_01628 F511_01637 F511_01653 F511_01659 F511_01717
F511_01724 F511_01727 F511_01728 F511_01751 F511_01754 F511_01758 F511_01759 F511_01760 F511_01765 F511_01770 F511_01776 F511_01789 F511_01791 F511_01797 F511_01804 F511_01812 F511_01838 F511_01846 F511_01852 F511_01857 F511_01870 F511_01875 F511_01881 F511_01885 F511_01890
F511_01932 F511_01933 F511_01936 F511_01937 F511_01944 F511_01952 F511_01961 F511_01968 F511_01972 F511_01975 F511_01992 F511_02015 F511_02016 F511_02034 F511_02045 F511_02048 F511_02059 F511_02066 F511_02078 F511_02084 F511_02089 F511_02123 F511_02175 F511_02185 F511_02201
F511_02207 F511_02226 F511_02234 F511_02250 F511_02255 F511_02270 F511_02273 F511_02277 F511_02292 F511_02298 F511_02324 F511_02328 F511_02427 F511_02456 F511_02459 F511_02473 F511_02474 F511_02481 F511_02482 F511_02487 F511_02492 F511_02495 F511_02496 F511_02508 F511_02514
F511_02528 F511_02540 F511_02542 F511_02543 F511_02546 F511_02584 F511_02608 F511_02617 F511_02620 F511_02636 F511_02668 F511_02736 F511_02738 F511_02771 F511_02775 F511_02783 F511_02789 F511_02791 F511_02800 F511_02803 F511_02817 F511_02824 F511_02833 F511_02837 F511_02857
F511_02861 F511_02865 F511_02887 F511_02889 F511_02912 F511_02918 F511_02925 F511_02952 F511_02964 F511_02973 F511_03024 F511_03031 F511_03041 F511_03044 F511_03068 F511_03074 F511_03076 F511_03082 F511_03090 F511_03109 F511_03118 F511_03150 F511_03155 F511_03224 F511_03244
F511_03255 F511_03258 F511_03276 F511_03290 F511_03296 F511_03316 F511_03327 F511_03333 F511_03334 F511_03336 F511_03339 F511_03340 F511_03342 F511_03344 F511_03345 F511_03362 F511_03366 F511_03391 F511_03431 F511_03432 F511_03442 F511_03448 F511_03449 F511_03460 F511_03479
F511_03490 F511_03492 F511_03512 F511_03516 F511_03522 F511_03581 F511_03582 F511_03595 F511_03602 F511_03604 F511_03636 F511_03643 F511_03652 F511_03663 F511_03672 F511_03693 F511_03741 F511_03744 F511_03751 F511_03760 F511_03762 F511_03763 F511_03785 F511_03795 F511_03807
F511_03808 F511_03817 F511_03825 F511_03829 F511_03830 F511_03851 F511_03904 F511_03905 F511_03906 F511_03911 F511_03929 F511_03962 F511_03970 F511_03976 F511_04017 F511_04018 F511_04024 F511_04045 F511_04049 F511_04057 F511_04072 F511_04082 F511_04085 F511_04107 F511_04108
F511_04136 F511_04143 F511_04150 F511_04159 F511_04174 F511_04180 F511_04191 F511_04200 F511_04211 F511_04271 F511_04280 F511_04377 F511_04380 F511_04390 F511_04423 F511_04442 F511_04443 F511_04470 F511_04471 F511_04478 F511_04483 F511_04486 F511_04491 F511_04493 F511_04501
F511_04508 F511_04530 F511_04536 F511_04544 F511_04548 F511_04558 F511_04567 F511_04569 F511_04594 F511_04597 F511_04602 F511_04604 F511_04614 F511_04619 F511_04627 F511_04638 F511_04639 F511_04643 F511_04696 F511_04711 F511_04712 F511_04727 F511_04752 F511_04754 F511_04794
F511_04795 F511_04805 F511_04809 F511_04814 F511_04826 F511_04829 F511_04832 F511_04841 F511_04846 F511_04847 F511_04852 F511_04853 F511_04860 F511_04871 F511_04872 F511_04879 F511_04884 F511_04885 F511_04895 F511_04918 F511_04925 F511_04928 F511_04939 F511_04948 F511_04949
F511_04974 F511_05009 F511_05010 F511_05023 F511_05026 F511_05027 F511_05046 F511_05064 F511_05066 F511_05069 F511_05076 F511_05077 F511_05088 F511_05093 F511_05115 F511_05124 F511_05151 F511_05153 F511_05165 F511_05172 F511_05181 F511_05185 F511_05191 F511_05195 F511_05196
F511_05202 F511_05203 F511_05210 F511_05213 F511_05219 F511_05230 F511_05231 F511_05235 F511_05250 F511_05259 F511_05264 F511_05281 F511_05332 F511_05342 F511_05346 F511_05365 F511_05367 F511_05372 F511_05373 F511_05374 F511_05381 F511_05390 F511_05426 F511_05431 F511_05455
F511_05460 F511_05463 F511_05473 F511_05475 F511_05477 F511_05482 F511_05483 F511_05488 F511_05490 F511_05500 F511_05511 F511_05513 F511_05514 F511_05573 F511_05601 F511_05602 F511_05663 F511_05687 F511_05693 F511_05695 F511_05711 F511_05731 F511_05758 F511_05780 F511_05791
F511_05796 F511_05801 F511_05815 F511_05879 F511_05915 F511_05934 F511_05944 F511_05957 F511_05964 F511_05971 F511_06002 F511_06018 F511_06035 F511_06057 F511_06064 F511_06065 F511_06082 F511_06096 F511_06102 F511_06106 F511_06107 F511_06121 F511_06140 F511_06158 F511_06198
F511_06230 F511_06238 F511_06264 F511_06275 F511_06308 F511_06341 F511_06374 F511_06393 F511_06395 F511_06402 F511_06413 F511_06417 F511_06455 F511_06456 F511_06471 F511_06475 F511_06496 F511_06499 F511_06508 F511_06509 F511_06514 F511_06527 F511_06528 F511_06543 F511_06545
F511_06547 F511_06593 F511_06637 F511_06646 F511_06648 F511_06649 F511_06652 F511_06660 F511_06661 F511_06666 F511_06673 F511_06680 F511_06681 F511_06726 F511_06729 F511_06736 F511_06743 F511_06744 F511_06758 F511_06760 F511_06770 F511_06771 F511_06796 F511_06804 F511_06811
F511_06813 F511_06835 F511_06837 F511_06840 F511_06849 F511_06862 F511_06874 F511_06880 F511_06883 F511_06884 F511_06887 F511_06891 F511_06909 F511_06922 F511_06933 F511_06994 F511_06995 F511_07009 F511_07020 F511_07046 F511_07097 F511_07109 F511_07110 F511_07120 F511_07126
F511_07130 F511_07137 F511_07138 F511_07145 F511_07151 F511_07175 F511_07197 F511_07198 F511_07202 F511_07210 F511_07246 F511_07275 F511_07280 F511_07285 F511_07313 F511_07322 F511_07351 F511_07353 F511_07355 F511_07372 F511_07378 F511_07399 F511_07407 F511_07410 F511_07445
F511_07476 F511_07481 F511_07482 F511_07493 F511_07495 F511_07524 F511_07559 F511_07570 F511_07579 F511_07582 F511_07595 F511_07616 F511_07618 F511_07625 F511_07626 F511_07652 F511_07656 F511_07667 F511_07673 F511_07677 F511_07687 F511_07692 F511_07719 F511_07722 F511_07731
F511_07734 F511_07743 F511_07744 F511_07746 F511_07758 F511_07777 F511_07793 F511_07812 F511_07821 F511_07822 F511_07829 F511_07847 F511_07861 F511_07865 F511_07867 F511_07870 F511_07878 F511_07885 F511_07914 F511_07917 F511_07918 F511_07919 F511_07931 F511_07950 F511_07968
F511_07969 F511_07993 F511_08017 F511_08149 F511_08151 F511_08153 F511_08168 F511_08170 F511_08172 F511_08180 F511_08181 F511_08189 F511_08198 F511_08224 F511_08260 F511_08272 F511_08274 F511_08282 F511_08325 F511_08335 F511_08341 F511_08346 F511_08354 F511_08355 F511_08373
F511_08379 F511_08382 F511_08389 F511_08410 F511_08412 F511_08444 F511_08464 F511_08485 F511_08486 F511_08549 F511_08560 F511_08566 F511_08573 F511_08575 F511_08576 F511_08596 F511_08600 F511_08613 F511_08624 F511_08625 F511_08626 F511_08639 F511_08655 F511_08699 F511_08716
F511_08721 F511_08739 F511_08740 F511_08745 F511_08776 F511_08791 F511_08793 F511_08799 F511_08800 F511_08834 F511_08872 F511_08876 F511_08887 F511_08895 F511_08898 F511_08903 F511_08923 F511_08935 F511_08946 F511_08947 F511_08961 F511_08974 F511_09010 F511_09012 F511_09018
F511_09033 F511_09035 F511_09059 F511_09069 F511_09076 F511_09099 F511_09106 F511_09109 F511_09121 F511_09136 F511_09160 F511_09164 F511_09169 F511_09182 F511_09201 F511_09205 F511_09228 F511_09257 F511_09280 F511_09284 F511_09293 F511_09303 F511_09312 F511_09316 F511_09322
F511_09325 F511_09344 F511_09430 F511_09442 F511_09471 F511_09492 F511_09499 F511_09530 F511_09551 F511_09557 F511_09573 F511_09576 F511_09600 F511_09626 F511_09643 F511_09712 F511_09714 F511_09726 F511_09727 F511_09742 F511_09748 F511_09751 F511_09755 F511_09766 F511_09811
F511_09813 F511_09854 F511_09862 F511_09882 F511_09892 F511_09899 F511_09901 F511_09909 F511_09928 F511_09951 F511_09967 F511_09993 F511_10009 F511_10014 F511_10017 F511_10022 F511_10031 F511_10033 F511_10037 F511_10039 F511_10041 F511_10042 F511_10062 F511_10063 F511_10070
F511_10115 F511_10142 F511_10183 F511_10185 F511_10187 F511_10200 F511_10203 F511_10206 F511_10213 F511_10228 F511_10232 F511_10234 F511_10235 F511_10239 F511_10243 F511_10244 F511_10278 F511_10280 F511_10283 F511_10302 F511_10327 F511_10329 F511_10356 F511_10360 F511_10392
F511_10400 F511_10408 F511_10412 F511_10428 F511_10442 F511_10447 F511_10459 F511_10465 F511_10468 F511_10494 F511_10497 F511_10516 F511_10528 F511_10541 F511_10588 F511_10619 F511_10624 F511_10626 F511_10630 F511_10645 F511_10650 F511_10658 F511_10661 F511_10701 F511_10718
F511_10735 F511_10748 F511_10756 F511_10758 F511_10774 F511_10804 F511_10821 F511_10885 F511_10907 F511_10926 F511_10959 F511_10991 F511_11005 F511_11037 F511_11042 F511_11053 F511_11055 F511_11066 F511_11074 F511_11100 F511_11117 F511_11144 F511_11184 F511_11203 F511_11215
F511_11224 F511_11257 F511_11273 F511_11283 F511_11306 F511_11309 F511_11320 F511_11326 F511_11366 F511_11367 F511_11371 F511_11384 F511_11394 F511_11418 F511_11424 F511_11429 F511_11433 F511_11434 F511_11444 F511_11462 F511_11470 F511_11479 F511_11494 F511_11509 F511_11519
F511_11525 F511_11527 F511_11585 F511_11596 F511_11604 F511_11614 F511_11619 F511_11627 F511_11646 F511_11650 F511_11657 F511_11680 F511_11764 F511_11765 F511_11766 F511_11767 F511_11793 F511_11795 F511_11811 F511_11813 F511_11859 F511_11877 F511_11883 F511_11910 F511_11962
F511_11995 F511_12018 F511_12059 F511_12073 F511_12075 F511_12076 F511_12085 F511_12097 F511_12101 F511_12102 F511_12105 F511_12112 F511_12159 F511_12170 F511_12194 F511_12204 F511_12206 F511_12229 F511_12250 F511_12302 F511_12309 F511_12314 F511_12319 F511_12327 F511_12353
F511_12356 F511_12369 F511_12394 F511_12399 F511_12412 F511_12428 F511_12432 F511_12462 F511_12469 F511_12474 F511_12490 F511_12497 F511_12514 F511_12515 F511_12519 F511_12525 F511_12526 F511_12553 F511_12557 F511_12559 F511_12567 F511_12568 F511_12570 F511_12575 F511_12603
F511_12651 F511_12653 F511_12677 F511_12678 F511_12681 F511_12689 F511_12696 F511_12708 F511_12762 F511_12784 F511_12786 F511_12839 F511_12849 F511_12857 F511_12874 F511_12895 F511_12899 F511_12956 F511_12965 F511_12966 F511_13003 F511_13008 F511_13046 F511_13057 F511_13058
F511_13084 F511_13096 F511_13184 F511_13225 F511_13249 F511_13251 F511_13260 F511_13262 F511_13266 F511_13279 F511_13280 F511_13285 F511_13292 F511_13300 F511_13305 F511_13317 F511_13324 F511_13338 F511_13345 F511_13353 F511_13356 F511_13361 F511_13471 F511_13504 F511_13523
F511_13528 F511_13530 F511_13534 F511_13538 F511_13543 F511_13545 F511_13564 F511_13612 F511_13618 F511_13623 F511_13629 F511_13637 F511_13638 F511_13652 F511_13666 F511_13672 F511_13679 F511_13684 F511_13705 F511_13728 F511_13739 F511_13747 F511_13751 F511_13787 F511_13788
F511_13791 F511_13802 F511_13807 F511_13817 F511_13838 F511_13842 F511_13860 F511_13863 F511_13868 F511_13879 F511_13902 F511_13903 F511_13907 F511_13921 F511_13945 F511_13958 F511_13965 F511_13973 F511_13986 F511_13991 F511_14001 F511_14066 F511_14070 F511_14077 F511_14084
F511_14134 F511_14151 F511_14158 F511_14178 F511_14188 F511_14216 F511_14222 F511_14230 F511_14233 F511_14243 F511_14280 F511_14291 F511_14318 F511_14328 F511_14331 F511_14347 F511_14352 F511_14361 F511_14370 F511_14372 F511_14373 F511_14377 F511_14381 F511_14389 F511_14390
F511_14407 F511_14410 F511_14418 F511_14422 F511_14426 F511_14441 F511_14445 F511_14470 F511_14525 F511_14558 F511_14560 F511_14572 F511_14587 F511_14592 F511_14596 F511_14597 F511_14607 F511_14634 F511_14663 F511_14687 F511_14731 F511_14736 F511_14737 F511_14745 F511_14811
F511_14823 F511_14824 F511_14864 F511_14865 F511_14899 F511_14905 F511_14930 F511_14955 F511_14992 F511_15013 F511_15021 F511_15049 F511_15074 F511_15094 F511_15097 F511_15104 F511_15111 F511_15134 F511_15171 F511_15218 F511_15238 F511_15258 F511_15263 F511_15264 F511_15292
F511_15300 F511_15303 F511_15306 F511_15331 F511_15346 F511_15348 F511_15353 F511_15367 F511_15378 F511_15386 F511_15392 F511_15449 F511_15464 F511_15480 F511_15484 F511_15506 F511_15509 F511_15525 F511_15527 F511_15543 F511_15608 F511_15636 F511_15645 F511_15646 F511_15648
F511_15652 F511_15701 F511_15725 F511_15735 F511_15755 F511_15803 F511_15836 F511_15848 F511_15850 F511_15851 F511_15885 F511_15900 F511_15905 F511_15917 F511_15944 F511_15970 F511_15994 F511_16010 F511_16017 F511_16020 F511_16022 F511_16030 F511_16042 F511_16106 F511_16108
F511_16109 F511_16113 F511_16126 F511_16158 F511_16159 F511_16173 F511_16229 F511_16244 F511_16252 F511_16281 F511_16325 F511_16341 F511_16362 F511_16368 F511_16400 F511_16404 F511_16405 F511_16446 F511_16451 F511_16497 F511_16502 F511_16545 F511_16554 F511_16577 F511_16588
F511_16590 F511_16600 F511_16612 F511_16622 F511_16631 F511_16648 F511_16650 F511_16679 F511_16680 F511_16682 F511_16691 F511_16699 F511_16790 F511_16793 F511_16818 F511_16843 F511_16852 F511_16853 F511_16870 F511_16945 F511_17000 F511_17010 F511_17014 F511_17025 F511_17042
F511_17051 F511_17067 F511_17081 F511_17083 F511_17123 F511_17138 F511_17196 F511_17241 F511_17320 F511_17354 F511_17395 F511_17402 F511_17406 F511_17417 F511_17422 F511_17428 F511_17431 F511_17453 F511_17482 F511_17492 F511_17530 F511_17535 F511_17571 F511_17572 F511_17624
F511_17634 F511_17636 F511_17643 F511_17644 F511_17651 F511_17655 F511_17663 F511_17666 F511_17667 F511_17701 F511_17705 F511_17711 F511_17718 F511_17733 F511_17773 F511_17787 F511_17788 F511_17816 F511_17847 F511_17848 F511_17859 F511_17868 F511_17869 F511_17872 F511_17884
F511_17895 F511_17917 F511_17918 F511_17969 F511_18026 F511_18039 F511_18064 F511_18075 F511_18097 F511_18099 F511_18106 F511_18112 F511_18113 F511_18146 F511_18160 F511_18205 F511_18207 F511_18211 F511_18239 F511_18258 F511_18280 F511_18292 F511_18309 F511_18372 F511_18376
F511_18380 F511_18388 F511_18399 F511_18411 F511_18429 F511_18438 F511_18450 F511_18457 F511_18475 F511_18477 F511_18483 F511_18496 F511_18505 F511_18570 F511_18573 F511_18578 F511_18587 F511_18614 F511_18628 F511_18633 F511_18636 F511_18639 F511_18648 F511_18658 F511_18665
F511_18669 F511_18673 F511_18676 F511_18681 F511_18706 F511_18710 F511_18713 F511_18727 F511_18738 F511_18770 F511_18777 F511_18784 F511_18792 F511_18793 F511_18810 F511_18827 F511_18896 F511_18908 F511_18930 F511_18949 F511_18958 F511_18959 F511_18992 F511_19025 F511_19031
F511_19049 F511_19050 F511_19056 F511_19062 F511_19068 F511_19074 F511_19075 F511_19100 F511_19134 F511_19179 F511_19187 F511_19204 F511_19242 F511_19250 F511_19267 F511_19296 F511_19301 F511_19337 F511_19341 F511_19344 F511_19360 F511_19363 F511_19369 F511_19378 F511_19404
